RNA polymerase in Mycetocola zhujimingii CGMCC 1.16372

Genome GCF_003065425.1 (Actinomycetota); 6 of 16 orthologous groups present.

- RpoA, DNA-directed RNA polymerase, alpha subunit/40 kD subunit (COG0202): C3E77_RS11425 (WP_108391747.1, 330 aa)
- RpoB, DNA-directed RNA polymerase, beta subunit/140 kD subunit (COG0085): C3E77_RS11825 (WP_108391818.1, 1163 aa)
- RpoC, DNA-directed RNA polymerase, beta' subunit/160 kD subunit (COG0086): C3E77_RS11820 (WP_108391817.1, 1293 aa)
- RpoD, DNA-directed RNA polymerase, sigma subunit (sigma70/sigma32) (COG0568): C3E77_RS07695 (WP_108391096.1, 423 aa)
- RpoE, DNA-directed RNA polymerase specialized sigma subunit, sigma24 family (COG1595): C3E77_RS01405 (WP_234031255.1, 183 aa), C3E77_RS02095 (WP_108390126.1, 208 aa), C3E77_RS03875 (WP_198410456.1, 204 aa), C3E77_RS04120 (WP_234031288.1, 185 aa), C3E77_RS05270 (WP_108390669.1, 186 aa), C3E77_RS10020 (WP_108391504.1, 293 aa), C3E77_RS10930 (WP_234031192.1, 195 aa), C3E77_RS12875 (WP_108392072.1, 292 aa)
- RpoZ, DNA-directed RNA polymerase, subunit K/omega (COG1758): C3E77_RS07325 (WP_108391030.1, 85 aa)
Not found in this genome: RpoE (COG3343), RpoEps (COG5503), RpoF (COG1460), RpoN (COG1508), FliA (COG1191), RPB5 (COG2012), RPB7 (COG1095), RPB9 (COG1594), RPB11 (COG1761), RPC10 (COG1996)
